One subsystem of 2817476.3 (emmamglass/ProbioticsAndWomensHealth), a genome-scale metabolic model of Bacillus sanguinis: 12 reactions and 11 genes.
The model file names no subsystems; reactions are grouped by the subsystem or pathway that their identifiers have in BiGG, VMH, KEGG or MetaCyc, so a group may be only a fragment of its pathway.
Identifiers like cbal:M667_10365 are KEGG genes, often of other species, which seem to stand in for this genome's matching genes.

- Pyridoxol + O2 => Pyridoxal + H2O2 in the cytosol. Pyridoxine:oxygen oxidoreductase (deaminating) (EC 1.1.3.12, 1.4.3.5), encoded by cbal:M667_10365.
- ATP + Pyridoxal <=> ADP + Pyridoxal phosphate + H+ in the cytosol. Rxnbwi-11.D (EC 2.7.1.35), encoded by ban:BA_5663 or rsk:RSKD131_0231.
- NADP + Pyridoxol <=> NADPH + H+ + Pyridoxal in the cytosol. PYRIDOXINE-4-DEHYDROGENASE-RXN (EC 1.1.1.65), encoded by abas:ACPOL_4291 or riv:Riv7116_4829 or acm:AciX9_3274 or ebr:ECB_01361.
- PM + H2O + O2 => NH3 + H2O2 + Pyridoxal in the cytosol. Pyridoxamine:oxygen oxidoreductase (deaminating) (EC 1.4.3.5), encoded by cbal:M667_10365.
- ATP + Pyridoxol <=> ADP + H+ + Pyridoxine phosphate in the cytosol. 2.7.1.35 (Plastidal) (EC 2.7.1.-), encoded by ban:BA_5663 or rsk:RSKD131_0231.
- Pyridoxine phosphate + O2 => Pyridoxal phosphate + H2O2 in the cytosol. 1.4.3.5 (Plastidal), encoded by cbal:M667_10365.
- ATP + PM <=> ADP + H+ + Pyridoxamine phosphate in the cytosol. 2.7.1.35 (Plastidal), encoded by ban:BA_5663 or rsk:RSKD131_0231.
- Pyridoxamine phosphate + H2O + O2 => NH3 + Pyridoxal phosphate + H2O2 in the cytosol. 1.4.3.5 (Plastidal), encoded by cbal:M667_10365.
- 4-(Phosphonooxy)-threonine + NAD <=> 2-Amino-3-oxo-4-phosphonooxybutyrate + NADH + H+ in the cytosol. NAD-dependent threonine 4-phosphate dehydrogenase (EC 1.1.1.262), encoded by rhj:HZY79_12550.
- H+ + 2-Amino-3-oxo-4-phosphonooxybutyrate => 3-Amino-2-oxopropyl phosphate + CO2 in the cytosol. rxn05116, encoded by rhj:HZY79_12550.
- 4-(Phosphonooxy)-threonine + 2-Oxoglutarate <=> 2-Oxo-3-hydroxy-4-phosphobutanoate + L-Glutamate in the cytosol. O-Phospho-4-hydroxy-L-threonine:2-oxoglutarate aminotransferase (EC 2.6.1.52), encoded by bcu:BCAH820_3299.
- H2O + 4-(Phosphonooxy)-threonine => 4-Hydroxy-L-threonine + Phosphate in the cytosol. O-Phospho-4-hydroxy-L-threonine phospho-lyase (adding water) (EC 4.2.3.1), encoded by bca:BCE_2052 or tsl:A3L11_05310.

Genes: cbal:M667_10365, ban:BA_5663, rsk:RSKD131_0231, rhj:HZY79_12550, bcu:BCAH820_3299, bca:BCE_2052, tsl:A3L11_05310, abas:ACPOL_4291, riv:Riv7116_4829, acm:AciX9_3274, ebr:ECB_01361

Subsystem: Vitamin B6 metabolism